TRNA-queuosine biosynthesis in Candidatus Rickettsiella isopodorum

Class: tRNA modification. Proteins placed by automatic annotation (unreviewed entries).

Member: S-adenosylmethionine:tRNA ribosyltransferase-isomerase (EC 2.4.99.17). Genes: queA (A1D18_01370, A0A1J8NNQ6)
  7-aminomethyl-7-carbaguanosine(34) in tRNA + S-adenosyl-L-methionine = epoxyqueuosine(34) in tRNA + adenine + L-methionine + 2 H(+) [RHEA:32155]
